Organism: Virgibacillus chiguensis. Proteins placed by automatic annotation (unreviewed entries).

Sub-pathway: L-ectoine from L-aspartate 4-semialdehyde
Step 1 of 3: diaminobutyrate--2-oxoglutarate transaminase (EC 2.6.1.76). Genes: SAMN05421807_102380 (A0A1M5NXN9)
  L-2,4-diaminobutanoate + 2-oxoglutarate = L-aspartate 4-semialdehyde + L-glutamate [RHEA:11160]
Step 2 of 3: diaminobutyrate acetyltransferase (EC 2.3.1.178). Genes: ectA (SAMN05421807_102381, A0A1M5NXR3)
  L-2,4-diaminobutanoate + acetyl-CoA = (2S)-4-acetamido-2-aminobutanoate + CoA + H(+) [RHEA:16901]
Step 3 of 3: ectoine synthase (EC 4.2.1.108). Genes: ectC (SAMN05421807_102379, A0A1M5NXE6)
  (2S)-4-acetamido-2-aminobutanoate = L-ectoine + H2O [RHEA:17281]

Pathway: ectoine biosynthesis (amine and polyamine biosynthesis) in Virgibacillus chiguensis.
